UDP-alpha-D-glucuronate biosynthesis in Pelobium manganitolerans

Class: Nucleotide-sugar biosynthesis. Proteins placed by automatic annotation (unreviewed entries).

Sub-pathway: UDP-alpha-D-glucuronate from UDP-alpha-D-glucose
Step 1 of 1: UDP-glucose 6-dehydrogenase (EC 1.1.1.22). Genes: BCY91_17085 (A0A419S6H4)
  UDP-alpha-D-glucose + 2 NAD(+) + H2O = UDP-alpha-D-glucuronate + 2 NADH + 3 H(+) [RHEA:23596]
